Terpenoid backbone biosynthesis in Cellulosimicrobium cellulans J36
Subsystem of AGORA2 Cellulosimicrobium cellulans J36, a genome-scale metabolic model of Cellulosimicrobium cellulans J36, version 2.01. It holds 15 reactions and 5 genes.

reaction | equation | compartment | EC | gene rule | PMID
DXPS: 1-deoxy-D-xylulose 5-phosphate synthase | Glyceraldehyde 3-phosphate + proton + Pyruvate => Carbon dioxide + 1-deoxy-D-xylulose 5-phosphate | cytosol | 4.1.3.37 | - | -
DXPRIr: 1-deoxy-D-xylulose reductoisomerase, reversible | 1-deoxy-D-xylulose 5-phosphate + proton + Nicotinamide adenine dinucleotide phosphate - reduced <=> 2-C-methyl-D-erythritol 4-phosphate + Nicotinamide adenine dinucleotide phosphate | cytosol | 1.1.1.267 | g.216424.CDS.1394 | -
MEPCT: 2-C-methyl-D-erythritol 4-phosphate cytidylyltransferase | 2-C-methyl-D-erythritol 4-phosphate + CTP + proton => 4-(cytidine 5-diphospho)-2-C-methyl-D-erythritol + Diphosphate | cytosol | 2.7.7.60 | - | -
CDPMEK: 4-(cytidine 5-diphospho)-2-C-methyl-D-erythritol kinase | 4-(cytidine 5-diphospho)-2-C-methyl-D-erythritol + ATP => 2-phospho-4-(cytidine 5-diphospho)-2-C-methyl-D-erythritol + ADP + proton | cytosol | 2.7.1.148 | g.216424.CDS.2627 | -
MECDPS: 2-C-methyl-D-erythritol 2,4-cyclodiphosphate synthase | 2-phospho-4-(cytidine 5-diphospho)-2-C-methyl-D-erythritol => 2-C-methyl-D-erythritol 2,4-cyclodiphosphate + CMP | cytosol | 4.6.1.12 | g.216424.CDS.2308 | -
MECDPDH2: 2C-methyl-D-erythritol 2,4 cyclodiphosphate dehydratase | 2-C-methyl-D-erythritol 2,4-cyclodiphosphate + Nicotinamide adenine dinucleotide - reduced => 1-hydroxy-2-methyl-2-(E)-butenyl 4-diphosphate + Water + Nicotinamide adenine dinucleotide | cytosol | 1.17.7.1 | - | -
DMPPS: 1-hydroxy-2-methyl-2-(E)-butenyl 4-diphosphate reductase (dmpp) | 1-hydroxy-2-methyl-2-(E)-butenyl 4-diphosphate + proton + Nicotinamide adenine dinucleotide - reduced => Dimethylallyl diphosphate + Water + Nicotinamide adenine dinucleotide | cytosol | 1.17.1.2 | g.216424.CDS.2436 | -
DMPPS2r: 4-hydroxy-3-methylbut-2-enyl diphosphate reductase (NADP), reversible | 1-hydroxy-2-methyl-2-(E)-butenyl 4-diphosphate + proton + Nicotinamide adenine dinucleotide phosphate - reduced <=> Dimethylallyl diphosphate + Water + Nicotinamide adenine dinucleotide phosphate | cytosol | 1.17.1.2 | g.216424.CDS.2436 | -
IPDPS: 1-hydroxy-2-methyl-2-(E)-butenyl 4-diphosphate reductase (ipdp) | 1-hydroxy-2-methyl-2-(E)-butenyl 4-diphosphate + proton + Nicotinamide adenine dinucleotide - reduced => Water + Isopentenyl diphosphate + Nicotinamide adenine dinucleotide | cytosol | 1.17.1.2 | g.216424.CDS.2436 | -
IPTT: All-trans-Isopentyltransferase | all-trans-Nonaprenyl diphosphate; solanesyl diphosphate + Isopentenyl diphosphate <=> all trans Decaprenyl diphosphate + Diphosphate | cytosol | - | - | -
OCTT: All-trans-Octaprenyltransferase | Isopentenyl diphosphate + all-trans-Octaprenyl diphosphate => all-trans-Nonaprenyl diphosphate; solanesyl diphosphate + Diphosphate | cytosol | - | - | -
IPDPS2: isopentenyl-diphosphateNAD(P)+ oxidoreductase | 1-hydroxy-2-methyl-2-(E)-butenyl 4-diphosphate + proton + Nicotinamide adenine dinucleotide phosphate - reduced => Water + Isopentenyl diphosphate + Nicotinamide adenine dinucleotide phosphate | cytosol | 1.17.1.2 | g.216424.CDS.2436 | -
GGT: geranylgeranyltransferase | 2 2-trans,6-trans,10-trans-geranylgeranyl diphosphate(3-) <=> Prephytoene diphosphate + Diphosphate | cytosol | 2.5.1.32 | g.216424.CDS.900 | -
PPHTDK: geranylgeranyltransferase | Prephytoene diphosphate <=> Phytoene + Diphosphate | cytosol | 2.5.1.32 | g.216424.CDS.900 | -
PPHTDT: geranylgeranyltransferase | Prephytoene diphosphate <=> 15-cis-Phytoene + Diphosphate | cytosol | 2.5.1.32 | g.216424.CDS.900 | -

Genes: g.216424.CDS.2627, g.216424.CDS.2436, g.216424.CDS.1394, g.216424.CDS.900, g.216424.CDS.2308